Organism: Glycine max
Source: SoyCyc table of 20230103 (computationally predicted pathway/genome database)

Reactions in order:
1. 5-phospho-α-D-ribose 1-diphosphate + uracil => diphosphate + UMP (EC 2.4.2.9)
   enzyme: uracil phosphoribosyltransferase, encoded by Glyma.16G058200, Glyma.17G129000, Glyma.02G302900, Glyma.08G333400, Glyma.01G099700, Glyma.14G011000, Glyma.03G069600, Glyma.19G089100, Glyma.19G051200, Glyma.18G073400

Genes (10): Glyma.16G058200, Glyma.17G129000, Glyma.02G302900, Glyma.08G333400, Glyma.01G099700, Glyma.14G011000, Glyma.03G069600, Glyma.19G089100, Glyma.19G051200, Glyma.18G073400

This is the pathway pyrimidine nucleobases salvage I

Identifier: PWY-7183
Synonyms: uracil salvage
Pathway class: Pyrimidine Nucleotide Salvage
Part of: superpathway of pyrimidine ribonucleosides salvage; superpathway of pyrimidine nucleobases salvage
Linked pathways: UMP -> UTP and CTP de novo biosynthesis
Evidence in the reference record: experimental

Summary (from the reference record of this pathway):
General Background The essential ribonucleoside triphosphates (UTP and CTP) can be synthesized either de novo (see superpathway of pyrimidine ribonucleotides de novo biosynthesis) or by utilizing free pyrimidine bases (uracil and cytosine) or their nucleosides (uridine and cytidine) by importing them from the environment. Both free bases and nucleosides can be imported into the cell by specialized transporters [PMID 8982282, 22616996, 22857534]. On the other hand, nucleotides (which are phosphorylated) can not be imported due to their negative charge, and thus can not be salvaged from the environment. Salvage is very important for many types of organisms and cells. Studies with the plant Arabidopsis thaliana showed that uracil salvage is necessary for early development [PMID 19563437] and that uridine salvage plays a crucial role in photoassimilate allocation and partioning [PMID 21828290]. The inability to salvage uracil caused a light-dependent dramatic pale-green to albino phenotype, dwarfism and the inability to produce viable progeny in loss-of-function mutants [PMID 19563437]. In mammals it is generally accepted that only the liver and kidney maintain de novo pyrimidine and purine synthesis, and supply other tissues and organs, including the brain, with pyrimidine nucleosides (mainly uridine) and purine nucleosides and bases for nucleotide synthesis [PMID 11782482, 15772079, 16769123]. Any of the pyrimidine bases and pyrimidine nucleosides can in theory serve as a total source of pyrimidine for ribonucleoside triphosphates biosynthesis (and subsequently for deoxyribonucleoside triphosphates synthesis). It is well documented that yeast prefer to salvage nucleobases, while animals prefer the salvage of nucleosides. About This Pathway The key enzyme in the salvage of the pyrimidine nucleobase uracil is uracil phosphoribosyltransferase (UPRT) (EC 2.4.2.9), which transfers a phosphoribosyl group from 5-phospho-α-D-ribose 1-diphosphate (PRPP) to uracil, generating UMP in a single step. The enzyme is found in archaea, bacteria, lower eukaryotes and plants [PMID 16660311, 216696, 2189783, 8856065, 11773618, 14658380]. This pathway was shown to be the major route for uracil salvage in potato tubers [PMID 12244448]. Mammals lack the enzyme, and thereby are unable to perform the one-step salvage of uracil [PMID 15685165] and are limited to recycling pyrimidine nucleosides via uridine kinases (see pyrimidine ribonucleosides salvage I). Some archaea, bacteria and lower eukaryotes that possess the enzyme cytosine deaminase (EC 3.5.4.1) are also able to salvage exogenously supplied cytosine by converting it to uracil (see pyrimidine nucleobases salvage II).
